Glutathione metabolism in Friedmanniella luteola

Class: Sulfur metabolism. Proteins placed by automatic annotation (unreviewed entries).

Member: glutathione gamma-glutamate hydrolase (EC 3.4.19.13); gamma-glutamyltransferase (EC 2.3.2.2). Genes: SAMN04488543_0368 (A0A1H1LQE5)
  glutathione + H2O = L-cysteinylglycine + L-glutamate [RHEA:28807]
  an N-terminal (5-L-glutamyl)-[peptide] + an alpha-amino acid = 5-L-glutamyl amino acid + an N-terminal L-alpha-aminoacyl-[peptide] [RHEA:23904]
  an S-substituted glutathione + H2O = an S-substituted L-cysteinylglycine + L-glutamate [RHEA:59468]
